Glycine biosynthesis in Cellulophaga algicola DSM 14237

Class: Amino-acid biosynthesis. Proteins placed by automatic annotation (unreviewed entries).

Sub-pathway: glycine from L-serine
Step 1 of 1: glycine hydroxymethyltransferase (EC 2.1.2.1). Genes: glyA (Celal_3676, E6X9X0)
  (6R)-5,10-methylene-5,6,7,8-tetrahydrofolate + glycine + H2O = (6S)-5,6,7,8-tetrahydrofolate + L-serine [RHEA:15481]
